MapMan bin: Lipid metabolism > fatty acid biosynthesis > citrate shuttle > MPC pyruvate carrier complex > component MPC1
Species: Ananas comosus
Database: MapMan bin assignment (PLAZA 5.0)
Identifier: 5.1.1.5.1
Parent bin: Lipid metabolism > fatty acid biosynthesis > citrate shuttle > MPC pyruvate carrier complex

Genes assigned to this bin (1):
- LOC109723131 (mitochondrial pyruvate carrier 1)
